Isopentenyl diphosphate biosynthesis via DXP pathway in Achromobacter insuavis

Class: Isoprenoid biosynthesis. Proteins placed by automatic annotation (unreviewed entries).

Sub-pathway: isopentenyl diphosphate from 1-deoxy-D-xylulose 5-phosphate
Step 1 of 6: 1-deoxy-D-xylulose-5-phosphate reductoisomerase (EC 1.1.1.267). Genes: dxr (LMG26845_03050, A0A6J5HSX1)
  2-C-methyl-D-erythritol 4-phosphate + NADP(+) = 1-deoxy-D-xylulose 5-phosphate + NADPH + H(+) [RHEA:13717]
Step 2 of 6: 2-C-methyl-D-erythritol 4-phosphate cytidylyltransferase (EC 2.7.7.60). Genes: ispD (LMG26845_00356, A0A6J4ZRC0)
  2-C-methyl-D-erythritol 4-phosphate + CTP + H(+) = 4-CDP-2-C-methyl-D-erythritol + diphosphate [RHEA:13429]
Step 3 of 6: 4-(cytidine 5'-diphospho)-2-C-methyl-D-erythritol kinase (EC 2.7.1.148). Genes: ispE (LMG26845_00932, A0A6J4ZSZ8)
  4-CDP-2-C-methyl-D-erythritol + ATP = 4-CDP-2-C-methyl-D-erythritol 2-phosphate + ADP + H(+) [RHEA:18437]
Step 4 of 6: 2-C-methyl-D-erythritol 2,4-cyclodiphosphate synthase (EC 4.6.1.12). Genes: ispF (LMG26845_00357, A0A6J4ZND6)
  4-CDP-2-C-methyl-D-erythritol 2-phosphate = 2-C-methyl-D-erythritol 2,4-cyclic diphosphate + CMP [RHEA:23864]
Step 5 of 6: (E)-4-hydroxy-3-methylbut-2-enyl-diphosphate synthase (flavodoxin) (EC 1.17.7.3). Genes: ispG (LMG26845_00533, A0A6J5HZ39)
  (2E)-4-hydroxy-3-methylbut-2-enyl diphosphate + oxidized [flavodoxin] + H2O + 2 H(+) = 2-C-methyl-D-erythritol 2,4-cyclic diphosphate + reduced [flavodoxin] [RHEA:43604]
Step 6 of 6: 4-hydroxy-3-methylbut-2-enyl diphosphate reductase (EC 1.17.7.4). Genes: ispH (LMG26845_03742, A0A6J5AIW9)
  isopentenyl diphosphate + 2 oxidized [2Fe-2S]-[ferredoxin] + H2O = (2E)-4-hydroxy-3-methylbut-2-enyl diphosphate + 2 reduced [2Fe-2S]-[ferredoxin] + 2 H(+) [RHEA:24488]
  dimethylallyl diphosphate + 2 oxidized [2Fe-2S]-[ferredoxin] + H2O = (2E)-4-hydroxy-3-methylbut-2-enyl diphosphate + 2 reduced [2Fe-2S]-[ferredoxin] + 2 H(+) [RHEA:24825]
